Organism: Ruminococcus gnavus ATCC 29149, genome GCF_009831375.1 (Clostridia); 6 of 8 orthologous groups of one pathway present.

- PlsC, 1-acyl-sn-glycerol-3-phosphate acyltransferase (COG0204; EC 2.3.1.51): RGna_RS09930 (WP_004842087.1, 244 aa), RGna_RS11555 (WP_004841255.1, 243 aa)
  a 1-acyl-sn-glycero-3-phosphate + an acyl-CoA = a 1,2-diacyl-sn-glycero-3-phosphate + CoA
- CdsA, CDP-diglyceride synthetase (COG0575; EC 2.7.7.41): RGna_RS17045 (WP_004844600.1, 269 aa)
  a 1,2-diacyl-sn-glycero-3-phosphate + CTP + H(+) = a CDP-1,2-diacyl-sn-glycerol + diphosphate
- Cls, Phosphatidylserine/phosphatidylglycerophosphate/cardiolipin synthase (COG1502; EC 2.7.8.8): RGna_RS01190 (WP_004840859.1, 519 aa), RGna_RS03650 (WP_022037378.1, 474 aa), RGna_RS09855 (WP_004842108.1, 492 aa)
  a CDP-1,2-diacyl-sn-glycerol + L-serine = a 1,2-diacyl-sn-glycero-3-phospho-L-serine + CMP + H(+)
- Psd, Phosphatidylserine decarboxylase (COG0688; EC 4.1.1.65): RGna_RS04255 (WP_004844836.1, 289 aa)
  a 1,2-diacyl-sn-glycero-3-phospho-L-serine + H(+) = a 1,2-diacyl-sn-glycero-3-phosphoethanolamine + CO2
- PgsA, Phosphatidylglycerophosphate synthase (COG0558; EC 2.7.8.5): RGna_RS02190 (WP_004843825.1, 180 aa), RGna_RS03045 (WP_004842896.1, 192 aa)
  a CDP-1,2-diacyl-sn-glycerol + sn-glycerol 3-phosphate = a 1,2-diacyl-sn-glycero-3-phospho-(1'-sn-glycero-3'-phosphate) + CMP + H(+)
- PgpB, Membrane-associated phospholipid phosphatase (COG0671; EC 3.1.3.27): RGna_RS05765 (WP_004844358.1, 184 aa)
  a 1,2-diacyl-sn-glycero-3-phospho-(1'-sn-glycero-3'-phosphate) + H2O = a 1,2-diacyl-sn-glycero-3-phospho-(1'-sn-glycerol) + phosphate
Not found in this genome: PlsB (COG2937), PgpA (COG1267)

Pathway or system: Phospholipid biosynthesis.
